Flp/Tad pili in Desulfohalobium retbaense DSM 5692

Genome GCF_000024325.1 (Thermodesulfobacteriota); 10 of 12 orthologous groups present.

- CpaA, Flp/Tad pilus assembly peptidase CpaA/TadV (COG4960): DRET_RS05870 (WP_015751609.1, 189 aa)
- CpaB, Flp/Tad pilus assembly protein CpaB/RcpC (COG3745): DRET_RS05860 (WP_015751607.1, 295 aa)
- CpaC, Flp/Tad pilus assembly secretin CpaC/RcpA (COG4964): DRET_RS05855 (WP_015751606.1, 455 aa)
- CpaE, Flp/Tad pilus assembly ATPase CpaE/TadZ, contains N-terminal REC/TadZ_N domain (COG4963): DRET_RS05835 (WP_015751601.1, 389 aa)
- CpaF, Flp/Tad pilus assembly ATPase CpaF/TadA (COG4962): DRET_RS05830 (WP_015751600.1, 469 aa)
- Flp, Flp/Tad pilus pilin protein Flp (COG3847): DRET_RS05875 (WP_015751611.1, 56 aa), DRET_RS13355 (WP_015751610.1, 56 aa)
- TadB, Flp/Tad pilus assembly platform protein TadB (COG4965): DRET_RS05825 (WP_015751599.1, 323 aa)
- TadC, Flp/Tad pilus assembly platform protein TadC (COG2064): DRET_RS05820 (WP_015751598.1, 320 aa)
- TadD, Flp/Tad pilus assembly pilotin TadD, contains TPR repeats (COG5010): DRET_RS03145 (WP_015751080.1, 168 aa), DRET_RS05810 (WP_015751596.1, 522 aa)
- TadE, Flp/Tad pilus assembly protein TadE/TadG (TadG includes C-terminal von Willebrand factor A (vWFA) domain) (COG4961): DRET_RS05840 (WP_015751602.1, 323 aa), DRET_RS12950 (WP_015751604.1, 143 aa), DRET_RS13350 (WP_015751603.1, 135 aa)
Not found in this genome: RcpB (COG6008), TadF (COG6007)
